# Microbulbifer sp. ZKSA002

Carbohydrate-active enzymes of this genome, by CAZy family (locus or protein name [GenBank protein]).
Taxonomy ID: 3243388
Lineage: cellular organisms; Bacteria; Pseudomonadati; Pseudomonadota; Gammaproteobacteria; Cellvibrionales; Microbulbiferaceae; Microbulbifer; unclassified Microbulbifer
Glycoside Hydrolases (GH) in 28 proteins; GlycosylTransferases (GT) in 41 proteins; Polysaccharide Lyases (PL) in 2 proteins; Carbohydrate Esterases (CE) in 3 proteins; Auxiliary Activitys (AA) in 3 proteins; Carbohydrate-Binding Modules (CBM) in 14 proteins

GH3
  ACJJI1_14400 [XZZ08192.1]
  ACJJI1_22050 (NagZ) [XZZ09660.1]
GH12
  ACJJI1_01930 [XZZ10210.1]
GH13
  ACJJI1_05325 [XZZ10865.1]
  ACJJI1_05205 [XZZ10841.1]
  ACJJI1_05360 [XZZ10872.1]
  ACJJI1_05335 [XZZ10867.1]
GH16
  ACJJI1_01885 [XZZ10202.1]
GH16+CBM32+CBM32
  ACJJI1_01890 [XZZ10203.1]
GH18
  ACJJI1_12380 [XZZ07796.1]
  ACJJI1_06595 [XZZ11114.1]
GH23
  ACJJI1_01610 (fragment) [XZZ10154.1]
  ACJJI1_06075 [XZZ11010.1]
  ACJJI1_02270 (MltF) [XZZ10278.1]
  ACJJI1_11350 [XZZ11997.1]
  ACJJI1_22100 [XZZ09670.1]
GH23+CBM50+CBM50+CBM50
  ACJJI1_16120 [XZZ08511.1]
GH24
  ACJJI1_18685 [XZZ09013.1]
GH31
  ACJJI1_05320 [XZZ10864.1]
GH65
  ACJJI1_16770 [XZZ08640.1]
GH103
  ACJJI1_03300 (MltB) [XZZ10474.1]
  ACJJI1_09170 [XZZ11593.1]
GH178
  ACJJI1_00695 [XZZ09974.1]
GH191
  ACJJI1_17705 [XZZ08822.1]
GHnc
  ACJJI1_15180 [XZZ08344.1]
  ACJJI1_05960 [XZZ10987.1]
GT1
  ACJJI1_14955 [XZZ08299.1]
GT2
  ACJJI1_22175 [XZZ09683.1]
  ACJJI1_08460 [XZZ11461.1]
  ACJJI1_08455 [XZZ11460.1]
  ACJJI1_08230 [XZZ11416.1]
  ACJJI1_20355 [XZZ09337.1]
  ACJJI1_22190 [XZZ09686.1]
  ACJJI1_05625 [XZZ10924.1]
  ACJJI1_02285 [XZZ10281.1]
  ACJJI1_20250 [XZZ09317.1]
GT2+GT2
  ACJJI1_12305 [XZZ07783.1]
GT4
  ACJJI1_00705 [XZZ09976.1]
  ACJJI1_22245 [XZZ09697.1]
  ACJJI1_05590 [XZZ10917.1]
  ACJJI1_22235 [XZZ09695.1]
  ACJJI1_05630 [XZZ10925.1]
  ACJJI1_22200 [XZZ09688.1]
  ACJJI1_00655 [XZZ09966.1]
  ACJJI1_21620 [XZZ09577.1]
  ACJJI1_00930 [XZZ10021.1]
  ACJJI1_22195 [XZZ09687.1]
  ACJJI1_12680 [XZZ07852.1]
GT4+GT2
  ACJJI1_12280 [XZZ07778.1]
  ACJJI1_07680 [XZZ11307.1]
GT8
  ACJJI1_22685 [XZZ09778.1]
GT19
  ACJJI1_01360 (LpxB) [XZZ10105.1]
GT25
  ACJJI1_13030 [XZZ07920.1]
GT28
  ACJJI1_02520 (MurG) [XZZ10326.1]
GT30
  ACJJI1_05620 (WaaA) [XZZ10923.1]
GT51
  ACJJI1_10170 (MrcB) [XZZ11782.1]
  ACJJI1_18405 (PbpC) [XZZ08960.1]
  ACJJI1_09025 [XZZ11566.1]
GT107+GT107
  ACJJI1_12320 [XZZ07786.1]
GT119
  ACJJI1_02525 (FtsW) [XZZ10327.1]
  ACJJI1_03305 (RodA) [XZZ10475.1]
GT121
  ACJJI1_05645 (fragment) [XZZ10928.1]
GTnc
  ACJJI1_12290 (fragment) [XZZ07780.1]
  ACJJI1_12315 [XZZ07785.1]
  ACJJI1_07685 [XZZ11308.1]
PL14
  ACJJI1_16180 [XZZ08522.1]
PLnc
  ACJJI1_22775 [XZZ09796.1]
CE4
  ACJJI1_00780 [XZZ09991.1]
CE9
  ACJJI1_03045 (NagA) [XZZ10423.1]
CE11
  ACJJI1_02495 (LpxC) [XZZ10322.1]
AA10+CBM12+CBM12
  ACJJI1_16285 [XZZ08543.1]
AA10+CBM5
  ACJJI1_16970 [XZZ08680.1]
AA10+CBM73
  ACJJI1_04945 (GbpA) [XZZ10790.1]
CBM2+CBM2
  ACJJI1_00925 [XZZ10020.1]
CBM5+CBM5+GH19
  ACJJI1_03715 [XZZ10552.1]
CBM13
  ACJJI1_16475 [XZZ08581.1]
CBM32
  ACJJI1_21710 [XZZ09595.1]
CBM48+GH13
  ACJJI1_04680 (PulA) [XZZ10737.1]
CBM50
  ACJJI1_14460 [XZZ08204.1]
  ACJJI1_13980 [XZZ08108.1]
  ACJJI1_07950 [XZZ11361.1]
  ACJJI1_09120 [XZZ11584.1]